Pathway: RNA polymerase - Fluviicola taffensis
KEGG pathway fte03020
Organism: Fluviicola taffensis (Prokaryotes > Bacteria > Bacteroidota > Fluviicola)
The steps and any description are KEGG's general ones. This genome's genes are matched to them by orthology.
Class: Genetic Information Processing > Transcription

[Genes]
- Fluta_2160: DNA-directed RNA polymerase subunit beta [K03043; EC 2.7.7.6]
- Fluta_2161: DNA-directed RNA polymerase subunit beta' [K03046; EC 2.7.7.6]
- Fluta_0753: DNA-directed RNA polymerase subunit alpha [K03040; EC 2.7.7.6]
